MESD
Organism: Homo sapiens
Evidence: text mining, prediction, high-throughput screens or automatic expansion of pathway diagrams; not curated as such by hand
Identifier: Q14696
Protein name: LRP chaperone MESD

Text-mined or predicted regulation:
1. Transcription factors without a cited paper, each regulates transcription of MESD: CEBPA, CTCF, E2F1, EGR1, ETS1, FOS, FOXA1, GATA3, MITF, STAT1, TFAP2C [PAZAR, DoRothEA confidence D]